# beta-Lactam resistance - Actinobacillus equuli subsp. equuli
KEGG pathway aeu01501
Organism: Actinobacillus equuli subsp. equuli (Prokaryotes > Bacteria > other Gammaproteobacteria > Actinobacillus)
The steps and any description are KEGG's general ones. This genome's genes are matched to them by orthology.
Class: Human Diseases > Drug resistance: antimicrobial

## Interactions and regulation (reference wiring, genes placed by orthology)
beta-Lactam antibiotics inhibits ACEE_06315 [mrcA], ACEE_09780 [mrdA], ACEE_07420 [ftsI] and the complex of ACEE_04200 [acrB] + ACEE_04205 [acrA].
beta-Lactam antibiotics indirectly activates ACEE_00165 [ampG] and oppB group (oppB, ACEE_06635 [oppA], ACEE_05900 [oppC], ACEE_05895 [oppF]).
oppB group indirectly activates ACEE_06090 [nagZ].
ACEE_00165 [ampG] indirectly activates ACEE_06090 [nagZ].
ACEE_04210 [acrR] represses expression of ACEE_04205 [acrA] and ACEE_04200 [acrB].

## Genes
ACEE_00165: hypothetical protein [K08218]
ACEE_06090: beta-hexosaminidase [K01207; EC 3.2.1.52]
ACEE_06635: peptide ABC transporter substrate-binding protein [K15580]
oppB (ACEE_05905): oligopeptide transporter permease [K15581]
ACEE_05900: peptide ABC transporter permease [K15582]
ACEE_05895: microcin ABC transporter ATP-binding protein [K10823]
ACEE_04210: AcrR family transcriptional regulator [K18136]
ACEE_04205: membrane protein [K03585]
ACEE_04200: transporter [K18138]
ACEE_06315: penicillin-binding protein [K05366; EC 2.4.99.28, 3.4.16.4]
ACEE_09780: penicillin-binding protein 2 [K05515; EC 3.4.16.4]
ACEE_07420: cell division protein FtsI [K03587; EC 3.4.16.4]
